A KEGG organism pathway
Organism: Pseudoalteromonas rubra (Prokaryotes > Bacteria > other Gammaproteobacteria > Pseudoalteromonas)
The steps and any description are KEGG's general ones. This genome's genes are matched to them by orthology.

## Reaction sequence 1
Step 1: D-Ribulose 5-phosphate <=> D-Arabinose 5-phosphate. D-Arabinose 5-phosphate <=> D-Ribulose 5-phosphate (R01530, EC 5.3.1.13). Catalysed by arabinose-5-phosphate isomerase: AT705_14050.
Step 2: D-Arabinose 5-phosphate => 3-Deoxy-D-manno-octulosonate 8-phosphate. 3-Deoxy-D-manno-octulosonate 8-phosphate + Orthophosphate <=> Phosphoenolpyruvate + D-Arabinose 5-phosphate + H2O (R03254, EC 2.5.1.55). Catalysed by 2-dehydro-3-deoxyphosphooctonate aldolase (KDO 8-P synthase): AT705_16360.
Step 3: 3-Deoxy-D-manno-octulosonate 8-phosphate => 3-Deoxy-D-manno-octulosonate. 3-Deoxy-D-manno-octulosonate 8-phosphate + H2O <=> 3-Deoxy-D-manno-octulosonate + Orthophosphate (R03350, EC 3.1.3.45). Catalysed by 3-deoxy-D-manno-octulosonate 8-phosphate phosphatase (KDO 8-P phosphatase): AT705_14045.
Step 4: 3-Deoxy-D-manno-octulosonate => CMP-3-deoxy-D-manno-octulosonate. CTP + 3-Deoxy-D-manno-octulosonate <=> Diphosphate + CMP-3-deoxy-D-manno-octulosonate (R03351, EC 2.7.7.38). Catalysed by 3-deoxy-manno-octulosonate cytidylyltransferase (CMP-KDO synthetase): AT705_04220.

## Reaction sequence 2 (genes listed for only part of it)
Step 1: UDP-N-acetyl-alpha-D-glucosamine => UDP-2-acetamido-2,6-dideoxy-beta-L-arabino-hexos-4-ulose. UDP-N-acetyl-alpha-D-glucosamine <=> UDP-2-acetamido-2,6-dideoxy-beta-L-arabino-hexos-4-ulose + H2O (R09697, EC 4.2.1.115). Catalysed by UDP-N-acetylglucosamine 4,6-dehydratase: AT705_18710; UDP-N-acetylglucosamine 4,6-dehydratase: AT705_09960.
Step 2: UDP-2-acetamido-2,6-dideoxy-beta-L-arabino-hexos-4-ulose => UDP-4-amino-4,6-dideoxy-N-acetyl-beta-L-idosamine. UDP-2-acetamido-2,6-dideoxy-beta-L-arabino-hexos-4-ulose + L-Glutamate <=> UDP-4-amino-4,6-dideoxy-N-acetyl-beta-L-idosamine + 2-Oxoglutarate (R12606, EC 2.6.1.-). Catalysed by UDP-4-amino-4,6-dideoxy-N-acetyl-beta-L-idosamine transaminase / UDP-N-acetylbacillosamine transaminase: AT705_09955.
Step 3: UDP-4-amino-4,6-dideoxy-N-acetyl-beta-L-idosamine => UDP-2,4-diacetamido-2,4,6-trideoxy-beta-L-idose. UDP-4-amino-4,6-dideoxy-N-acetyl-beta-L-idosamine + Acetyl-CoA <=> UDP-2,4-diacetamido-2,4,6-trideoxy-beta-L-idose + CoA (R12561, EC 2.3.1.-). Catalysed by UDP-4-amino-4,6-dideoxy-N-acetyl-beta-L-idosamine acetyltransferase: AT705_09940.
Step 4: UDP-2,4-diacetamido-2,4,6-trideoxy-beta-L-idose <=> UDP-2,4-diacetamido-2,4,6-trideoxy-beta-L-gulose (R12563, EC 5.1.3.-). Catalysed by UDP-2,4-diacetamido-2,4,6-trideoxy-beta-L-idose 2-epimerase: AT705_09950.
Step 5: UDP-2,4-diacetamido-2,4,6-trideoxy-beta-L-gulose => 2,4-Diacetamido-2,4,6-trideoxy-beta-L-gulose. UDP-2,4-diacetamido-2,4,6-trideoxy-beta-L-gulose + H2O <=> 2,4-Diacetamido-2,4,6-trideoxy-beta-L-gulose + UDP (R12564, EC 3.6.1.-). Catalysed by UDP-2,4-diacetamido-2,4,6-trideoxy-beta-L-gulopyranose hydrolase / UDP-2-acetamido-4-(D-alanylamino)-2,4,6-trideoxy-alpha-D-mannopyranose hydrolase: AT705_09935.
Step 6: 2,4-Diacetamido-2,4,6-trideoxy-beta-L-gulose => 5,7-Diacetamido-3,5,7,9-tetradeoxy-L-glycero-D-galacto-non-2-ulosonic acid. 2,4-Diacetamido-2,4,6-trideoxy-beta-L-gulose + Phosphoenolpyruvate + H2O <=> 5,7-Diacetamido-3,5,7,9-tetradeoxy-L-glycero-D-galacto-non-2-ulosonic acid + Orthophosphate (R12565, EC 2.5.1.-). Catalysed by 2,4-diacetamido-2,4,6-trideoxy-beta-L-gulose transferase: AT705_09945.
Step 7: 5,7-Diacetamido-3,5,7,9-tetradeoxy-L-glycero-D-galacto-non-2-ulosonic acid => CMP-5,7-diacetamido-3,5,7,9-tetradeoxy-L-glycero-D-galacto-non-2-ulosonic acid. Reaction R12568. No gene is listed for this step.

## Reaction sequence 3 (genes listed for only part of it)
Step 1: Sedoheptulose 7-phosphate <=> D-glycero-beta-D-manno-Heptose 7-phosphate (R05645, EC 5.3.1.28). Catalysed by D-sedoheptulose 7-phosphate isomerase: AT705_15655, AT705_18665.
Step 2: D-glycero-beta-D-manno-Heptose 7-phosphate => D-glycero-beta-D-manno-Heptose 1,7-bisphosphate. ATP + D-glycero-beta-D-manno-Heptose 7-phosphate <=> ADP + D-glycero-beta-D-manno-Heptose 1,7-bisphosphate (R05646, EC 2.7.1.167). Catalysed by D-beta-D-heptose 7-phosphate kinase / D-beta-D-heptose 1-phosphate adenosyltransferase: AT705_15660.
Step 3: D-glycero-beta-D-manno-Heptose 1,7-bisphosphate => D-glycero-beta-D-manno-Heptose 1-phosphate. D-glycero-beta-D-manno-Heptose 1,7-bisphosphate + H2O <=> D-glycero-beta-D-manno-Heptose 1-phosphate + Orthophosphate (R05647, EC 3.1.3.82). Catalysed by D-glycero-D-manno-heptose 1,7-bisphosphate phosphatase: AT705_15675.
Step 4: D-glycero-beta-D-manno-Heptose 1-phosphate => ADP-D-glycero-beta-D-manno-heptose. ATP + D-glycero-beta-D-manno-Heptose 1-phosphate <=> Diphosphate + ADP-D-glycero-beta-D-manno-heptose (R05644, EC 2.7.7.70). Catalysed by D-beta-D-heptose 7-phosphate kinase / D-beta-D-heptose 1-phosphate adenosyltransferase: AT705_15660.
Step 5: ADP-D-glycero-beta-D-manno-heptose => ADP-L-glycero-beta-D-manno-heptose. Reaction R05176. No gene is listed for this step.

## Reaction sequence 4 (genes listed for only part of it)
Step 1: Sedoheptulose 7-phosphate <=> D-glycero-alpha-D-manno-Heptose 7-phosphate (R09769, EC 5.3.1.28). Catalysed by D-sedoheptulose 7-phosphate isomerase: AT705_15655, AT705_18665.
Step 2: D-glycero-alpha-D-manno-Heptose 7-phosphate => D-glycero-alpha-D-manno-Heptose 1,7-bisphosphate. Reaction R09770. No gene is listed for this step.
Step 3: D-glycero-alpha-D-manno-Heptose 1,7-bisphosphate => D-glycero-alpha-D-manno-Heptose 1-phosphate. D-glycero-alpha-D-manno-Heptose 1,7-bisphosphate + H2O <=> D-glycero-alpha-D-manno-Heptose 1-phosphate + Orthophosphate (R09771, EC 3.1.3.83). Catalysed by D-glycero-D-manno-heptose 1,7-bisphosphate phosphatase: AT705_15675.
Step 4: D-glycero-alpha-D-manno-Heptose 1-phosphate => GDP-D-glycero-alpha-D-manno-heptose. Reaction R09772. No gene is listed for this step.

## Further reactions
  UDP-N-acetyl-alpha-D-glucosamine => UDP-2-acetamido-4-dehydro-2,6-dideoxyglucose. UDP-N-acetyl-alpha-D-glucosamine <=> UDP-2-acetamido-4-dehydro-2,6-dideoxyglucose + H2O (R10266, EC 4.2.1.135). Catalysed by UDP-N-acetylglucosamine 4,6-dehydratase: AT705_09790; UDP-N-acetylglucosamine 4,6-dehydratase: AT705_09960.
  UDP-2-acetamido-4-dehydro-2,6-dideoxyglucose => UDP-2-acetamido-4-amino-2,4,6-trideoxy-alpha-D-glucose. UDP-2-acetamido-4-amino-2,4,6-trideoxy-alpha-D-glucose + 2-Oxoglutarate <=> UDP-2-acetamido-4-dehydro-2,6-dideoxyglucose + L-Glutamate (R04529, EC 2.6.1.34). Catalysed by UDP-4-amino-4,6-dideoxy-N-acetyl-beta-L-idosamine transaminase / UDP-N-acetylbacillosamine transaminase: AT705_09955.
  UDP-2-acetamido-4-(D-alanylamino)-2,4,6-trideoxy-alpha-D-mannopyranose => 2-Acetamido-4-(D-alanylamino)-2,4,6-trideoxy-D-mannopyranose. UDP-2-acetamido-4-(D-alanylamino)-2,4,6-trideoxy-alpha-D-mannopyranose + H2O <=> 2-Acetamido-4-(D-alanylamino)-2,4,6-trideoxy-D-mannopyranose + UDP (R12559, EC 3.6.1.-). Catalysed by UDP-2,4-diacetamido-2,4,6-trideoxy-beta-L-gulopyranose hydrolase / UDP-2-acetamido-4-(D-alanylamino)-2,4,6-trideoxy-alpha-D-mannopyranose hydrolase: AT705_09935.
  UDP-glucose => UDP-glucuronate. UDP-glucose + H2O + 2 NAD+ <=> UDP-glucuronate + 2 NADH + 2 H+ (R00286, EC 1.1.1.22). Catalysed by UDPglucose 6-dehydrogenase: AT705_09910.
  dTDP-glucose => dTDP-4-oxo-6-deoxy-D-glucose. dTDP-glucose <=> dTDP-4-oxo-6-deoxy-D-glucose + H2O (R06513, EC 4.2.1.46). Catalysed by dTDP-glucose 4,6-dehydratase: AT705_18660.
  dTDP-4-dehydro-beta-L-rhamnose => dTDP-L-rhamnose. dTDP-L-rhamnose + NADP+ <=> dTDP-4-dehydro-beta-L-rhamnose + NADPH + H+ (R02777, EC 1.1.1.133). Catalysed by dTDP-4-dehydrorhamnose reductase: AT705_18575.
  UDP-N-acetyl-alpha-D-glucosamine <=> UDP-N-acetyl-D-mannosamine (R00420, EC 5.1.3.14). Catalysed by UDP-N-acetylglucosamine 2-epimerase (non-hydrolysing): AT705_09870.
  D-Mannose 1-phosphate <=> GDP-mannose. GTP + D-Mannose 1-phosphate <=> Diphosphate + GDP-mannose (R00885, EC 2.7.7.13). Catalysed by mannose-1-phosphate guanylyltransferase: AT705_18565; mannose-1-phosphate guanylyltransferase: cpsB (AT705_07805), cpsB (AT705_09815).
  D-Glucose 1-phosphate <=> UDP-glucose. UTP + D-Glucose 1-phosphate <=> Diphosphate + UDP-glucose (R00289, EC 2.7.7.9). Catalysed by UTP--glucose-1-phosphate uridylyltransferase: AT705_09575.
  N-Acetyl-alpha-D-glucosamine 1-phosphate => UDP-N-acetyl-alpha-D-glucosamine. UTP + N-Acetyl-alpha-D-glucosamine 1-phosphate <=> Diphosphate + UDP-N-acetyl-alpha-D-glucosamine (R00416, EC 2.7.7.23). Catalysed by bifunctional UDP-N-acetylglucosamine pyrophosphorylase / glucosamine-1-phosphate N-acetyltransferase: glmU (AT705_11970).

## Compounds on the reference map, across all species
UDP-glucose; UDP-N-acetyl-alpha-D-glucosamine; GDP-mannose; D-Glucose 1-phosphate; CMP-N-acetylneuraminate; UDP-glucuronate; D-Ribulose 5-phosphate; UDP-N-acetyl-D-galactosamine; N-Acetylneuraminate; D-Mannose 6-phosphate; GDP-L-fucose; CDP-glucose; D-Mannose 1-phosphate; N-Acetyl-D-mannosamine; dTDP-4-dehydro-beta-L-rhamnose; dTDP-glucose; Ferricytochrome b5; Ferrocytochrome b5; D-Arabinose 5-phosphate; UDP-N-acetyl-D-mannosamine; 3-Deoxy-D-manno-octulosonate; CDP-4-dehydro-6-deoxy-D-glucose; GDP-4-dehydro-6-deoxy-D-mannose; CDP-abequose; UDP-L-rhamnose; UDP-L-iduronate; GDP-6-deoxy-D-talose; GDP-6-deoxy-D-mannose; dTDP-6-deoxy-beta-L-talose; dTDP-L-rhamnose; N-Glycoloyl-neuraminate; CDP-3,6-dideoxy-D-glucose; CDP-3,6-dideoxy-D-mannose; CMP-N-glycoloylneuraminate; UDP-4-dehydro-6-deoxy-D-glucose; CMP-3-deoxy-D-manno-octulosonate; N-Acetyl-D-mannosamine 6-phosphate; dTDP-4-amino-4,6-dideoxy-D-glucose; CDP-4-dehydro-3,6-dideoxy-D-glucose; dTDP-4-amino-4,6-dideoxy-D-galactose; 3-Deoxy-D-manno-octulosonate 8-phosphate; N-Acetyl-alpha-D-glucosamine 1-phosphate; UDP-N-acetyl-2-amino-2-deoxy-D-glucuronate; UDP-2-acetamido-4-dehydro-2,6-dideoxyglucose; UDP-2-acetamido-4-amino-2,4,6-trideoxy-alpha-D-glucose; Sedoheptulose 7-phosphate; dTDP-4-acetamido-4,6-dideoxy-D-glucose; UDP-N-acetyl-D-mannosaminouronate; N-Acetylneuraminate 9-phosphate; ADP-D-glycero-beta-D-manno-heptose; ADP-L-glycero-beta-D-manno-heptose; dTDP-D-fucose; D-glycero-beta-D-manno-Heptose 7-phosphate; D-glycero-beta-D-manno-Heptose 1-phosphate; D-glycero-beta-D-manno-Heptose 1,7-bisphosphate; dTDP-4-oxo-6-deoxy-D-glucose; dTDP-3-oxo-6-deoxy-D-glucose; dTDP-3-amino-3,6-dideoxy-D-glucose; UDP-N-acetyl-D-galactosaminuronic acid; UDP-L-Ara4N; UDP-L-Ara4FN; UDP-L-Ara4O; Undecaprenyl phosphate alpha-L-Ara4FN; Undecaprenyl phosphate alpha-L-Ara4N; CDP-4-dehydro-3,6-dideoxy-D-glucose epimer; CDP-ascarylose; UDP-4-keto-rhamnose; UDP-2,3-diacetamido-2,3-dideoxy-alpha-D-glucuronate; UDP-2,3-diacetamido-2,3-dideoxy-alpha-D-mannuronate; UDP-2-acetamido-2,6-dideoxy-beta-L-arabino-hexos-4-ulose; D-glycero-alpha-D-manno-Heptose 7-phosphate; D-glycero-alpha-D-manno-Heptose 1,7-bisphosphate; D-glycero-alpha-D-manno-Heptose 1-phosphate; GDP-D-glycero-alpha-D-manno-heptose; dTDP-3-amino-3,6-dideoxy-alpha-D-galactopyranose; dTDP-3-dehydro-6-deoxy-alpha-D-galactopyranose; UDP-4-amino-4,6-dideoxy-N-acetyl-beta-L-altrosamine; UDP-2,4-bis(acetamido)-2,4,6-trideoxy-beta-L-altropyranose; 2,4-Bis(acetamido)-2,4,6-trideoxy-beta-L-altropyranose; Pseudaminic acid; CMP-pseudaminic acid; dTDP-3-acetamido-3,6-dideoxy-alpha-D-galactopyranose; UDP-N,N'-diacetylbacillosamine; UDP-2-acetamido-3-amino-2,3-dideoxy-alpha-D-glucuronate; UDP-2-acetamido-2-deoxy-alpha-D-ribo-hex-3-uluronate; dTDP-4-acetamido-4,6-dideoxy-alpha-D-galactose; N,N'-Diacetyllegionaminate; CMP-N,N'-diacetyllegionaminate; 2,4-Diacetamido-2,4,6-trideoxy-D-mannopyranose; GDP-4-dehydro-3,6-dideoxy-alpha-D-mannose; GDP-beta-L-colitose; GDP-4-amino-4,6-dideoxy-alpha-D-mannose; GDP-4-acetamido-4,6-dideoxy-alpha-D-mannose; dTDP-alpha-D-fucofuranose; UDP-2-acetamido-2,6-dideoxy-beta-L-talose; UDP-2-acetamido-2,6-dideoxy-beta-L-lyxo-4-hexulose; UDP-N-acetyl-beta-L-fucosamine; 3-Deoxy-D-glycero-D-galacto-non-2-ulopyranosonate; 3-Deoxy-D-glycero-D-galacto-non-2-ulopyranosonate 9-phosphate; CMP-3-deoxy-D-glycero-D-galacto-non-2-ulopyranosonate; UDP-2-acetamido-2-deoxy-alpha-D-galacturonamide; UDP-2,3-dideoxy-2-acetamido-3-acetamidino-alpha-D-mannuronic acid; UDP-2-acetamido-4-(D-alanylamino)-2,4,6-trideoxy-alpha-D-glucopyranose; UDP-2-acetamido-4-(D-alanylamino)-2,4,6-trideoxy-alpha-D-mannopyranose; 2-Acetamido-4-(D-alanylamino)-2,4,6-trideoxy-D-mannopyranose; 5-N-Acetyl-7-N-(D-alanyl)-legionaminic acid; CMP-5-N-acetyl-7-N-(D-alanyl)-legionaminic acid; UDP-2,4-diacetamido-2,4,6-trideoxy-beta-L-idose; UDP-2,4-diacetamido-2,4,6-trideoxy-beta-L-gulose; 2,4-Diacetamido-2,4,6-trideoxy-beta-L-gulose; 5,7-Diacetamido-3,5,7,9-tetradeoxy-L-glycero-D-galacto-non-2-ulosonic acid; CMP-5,7-diacetamido-3,5,7,9-tetradeoxy-L-glycero-D-galacto-non-2-ulosonic acid; dTDP-3-acetamido-3,6-dideoxy-alpha-D-glucose; UDP-2-acetamido-2,6-dideoxy-alpha-D-galactose; UDP-2-acetamido-2,6-dideoxy-alpha-D-glucose; UDP-2,6-dideoxy-2-acetamidino-beta-L-galactose; UDP-4-amino-4,6-dideoxy-N-acetyl-beta-L-idosamine; GDP-N-formyl-alpha-D-perosamine; UDP-2-acetamido-4-amino-2,4,6-trideoxy-D-galactose; UDP-2-acetamido-2-deoxy-L-altruronic acid; UDP-N-acetyl-alpha-D-xylosamine; UDP-yelosamine

This pathway is O-Antigen nucleotide sugar biosynthesis - Pseudoalteromonas rubra.
KEGG pathway prr00541
Class: Metabolism > Glycan biosynthesis and metabolism

## Modules complete in this genome
  CMP-KDO biosynthesis, ribulose-5P => CMP-KDO (M00063)

## Related pathways
  Pentose phosphate pathway; Fructose and mannose metabolism; Amino sugar and nucleotide sugar metabolism; Lipopolysaccharide biosynthesis
